EMBL GEMs Slackia heliotrinireducens DSM 20476: Energy Metabolism
Organism: Slackia heliotrinireducens DSM 20476
7 reactions and 12 genes.
The model file names no subsystems; reactions are grouped by the subsystem or pathway that their identifiers have in BiGG, VMH, KEGG or MetaCyc, so a group may be only a fragment of its pathway.

1. Quinon:iron(III) oxidoreductase (FERIRDe)
   2 Fe3+ [extracellular space] + Ubiquinol [cytosol] → 2 Fe2+ [extracellular space] + 2 H+ [extracellular space] + Ubiquinone [cytosol]

2. Hydrogenase (menaquinone8: 2 protons) (HYD2)
   2 H+ [cytosol] + H2 [cytosol] + Menaquinone 8 [cytosol] → Menaquinol 8 [cytosol] + 2 H+ [extracellular space]
   Genes: WP_012798420.1 and WP_012798421.1

3. NADH dehydrogenase (NADHDH)
   3 H+ [cytosol] + NADH [cytosol] + Ubiquinone [cytosol] → NAD+ [cytosol] + 2 H+ [extracellular space] + Ubiquinol [cytosol]
   Genes: WP_012798774.1 or WP_012799573.1

4. Ferredoxin NADPH linked hydrogenase (HYDFDN2r)
   2 H2 + NADP+ + Ferredoxin (oxidized form 4:2) ⇌ 3 H+ + NADPH + Ferredoxin (reduced form 4:2)  (cytosol)

5. NAD:FAD oxidoreductase (NADFADOR)
   FADH2 + 2 NAD+ + Ferredoxin (reduced form 4:2) ⇌ FAD + 2 NADH + Ferredoxin (oxidized form 4:2)  (cytosol)
   Genes: (WP_012797445.1 and WP_012797446.1) or (WP_012798068.1 and WP_012798069.1)

6. Rubredoxin oxidoreductase (RDXR)
   NADH + 2 Rubredoxin oxidized → H+ + NAD+ + 2 Rubredoxin reduced  (cytosol)
   Genes: (WP_012798098.1 and WP_012798778.1) or (WP_012798419.1 and WP_012798778.1)

7. Rubredoxin oxygen reductase (ROO)
   4 H+ + O2 + 4 Rubredoxin reduced → 2 H2O + 4 Rubredoxin oxidized  (cytosol)
   Genes: (WP_012797799.1 and WP_012798098.1) or (WP_012797799.1 and WP_012798419.1)